AGORA2 Lachnospiraceae nov ERR2230144, a genome-scale metabolic model of Lachnospiraceae nov ERR2230144: subsystems with one or two reactions
Reactions are grouped by the subsystem they have in other AGORA2 strains.

- 3-hydroxypropanoyl-CoA(4-) <=> Water + acryloyl-CoA(4-) in the cytoplasm. 3-Hydroxypropionyl-CoA hydro-lyase, encoded by ERR2230144.contigs.RAST.CDS.2933.
Subsystem: Carbon fixation pathways in prokaryotes

- 4-nitrophenyl phosphate(2-) + Water => proton + hydrogenphosphate + 4-Hydroxynitrobenzene, p-Nitrophenol in the cytoplasm. 4-Nitrophenyl phosphate phosphohydrolase (EC 3.1.3.1, 3.1.3.2, 3.1.3.41), encoded by ERR2230144.contigs.RAST.CDS.2014.
Subsystem: Aminobenzoate degradation

- 2 Acetyl-CoA <=> Acetoacetyl-CoA + Coenzyme A in the cytoplasm. Acetyl Coenzyme A C-Acetyltransferase (EC 2.3.1.9), encoded by ERR2230144.contigs.RAST.CDS.1824 or ERR2230144.contigs.RAST.CDS.1480 or ERR2230144.contigs.RAST.CDS.1824 or ERR2230144.contigs.RAST.CDS.1480.
Subsystem: Tryptophan metabolism

- crotonoyl-CoA(4-) + proton + Nicotinamide adenine dinucleotide - reduced <=> Butanoyl-CoA + Nicotinamide adenine dinucleotide in the cytoplasm. acyl-CoA dehydrogenase (butanoyl-CoA) (EC 1.3.8.1), encoded by ERR2230144.contigs.RAST.CDS.1821 or ERR2230144.contigs.RAST.CDS.307 or ERR2230144.contigs.RAST.CDS.3768.
- Acetoacetyl-CoA + proton + Nicotinamide adenine dinucleotide phosphate - reduced => (S)-3-hydroxybutanoyl-CoA(4-) + Nicotinamide adenine dinucleotide phosphate in the cytoplasm. acetoacetyl-CoA reductase reversible, encoded by ERR2230144.contigs.RAST.CDS.1479 or ERR2230144.contigs.RAST.CDS.1822.
Subsystem: Butanoate metabolism

- 2-Carboxy-2,5-dihydro-5-oxofuran-2-acetate + proton => 5-Oxo-4,5-dihydrofuran-2-acetate + Carbon dioxide in the cytoplasm. 4-carboxymuconolactone decarboxylase (EC 4.1.1.44), encoded by ERR2230144.contigs.RAST.CDS.896.
Subsystem: Benzoate degradation

- Coproporphyrinogen III + 2 proton + O2 => 2 Carbon dioxide + 2 Water + Protoporphyrinogen IX in the cytoplasm. Coproporphyrinogen Oxidase (O2 Required) (EC 1.3.3.3), encoded by ERR2230144.contigs.RAST.CDS.3119.
- Water + 4 Porphobilinogen => Hydroxymethylbilane + 4 Ammonium in the cytoplasm. Hydroxymethylbilane Synthase (EC 2.5.1.61, 4.3.1.8), encoded by ERR2230144.contigs.RAST.CDS.2271.
Subsystem: Heme synthesis

- 2-Dehydro-3-deoxy-D-gluconate + ATP => 2-Dehydro-3-deoxy-D-gluconate 6-phosphate + ADP + proton in the cytoplasm. 2-dehydro-3-deoxygluconokinase (EC 2.7.1.178, 2.7.1.45), encoded by ERR2230144.contigs.RAST.CDS.2099 or ERR2230144.contigs.RAST.CDS.3816.
- D-Altronate + Nicotinamide adenine dinucleotide <=> proton + Nicotinamide adenine dinucleotide - reduced + D-Tagaturonate in the cytoplasm. tagaturonate reductase (EC 1.1.1.58), encoded by ERR2230144.contigs.RAST.CDS.1253.
Subsystem: Pentose and glucuronate interconversions

- dTTP + D-Glucose 1-phosphate + proton => dTDP-glucose(2-) + Diphosphate in the cytoplasm. Glucose-1-Phosphate Thymidylyltransferase (EC 2.7.7.24), encoded by ERR2230144.contigs.RAST.CDS.2728.
- dTDP-glucose(2-) => dTDP-4-dehydro-6-deoxy-alpha-D-glucose(2-) + Water in the cytoplasm. DTDPglucose 4, 6-Dehydratase (EC 4.2.1.46), encoded by ERR2230144.contigs.RAST.CDS.2515 or ERR2230144.contigs.RAST.CDS.2729.
Subsystem: Nucleotide sugar metabolism

- ATP + L-glutamate + tRNA (Glu) => AMP + L-Glutamyl-tRNA(Glu) + Diphosphate in the cytoplasm. Glutamyl-tRNA synthetase (EC 6.1.1.17), encoded by ERR2230144.contigs.RAST.CDS.952.
Subsystem: tRNA Charging

- D-Glycero-D-manno-heptose 1,7-bisphosphate + Water => D-Glycero-D-manno-heptose 1-phosphate + hydrogenphosphate in the cytoplasm. D-glycero-D-manno-heptose 1,7-bisphosphate phosphatase (EC 3.1.3.82, 3.1.3.83), encoded by ERR2230144.contigs.RAST.CDS.2532.
- dTDP-4-dehydro-6-deoxy-L-mannose(2-) + proton + Nicotinamide adenine dinucleotide phosphate - reduced <=> dTDP-L-rhamnose + Nicotinamide adenine dinucleotide phosphate in the cytoplasm. dTDP-4-dehydrorhamnose reductase, reversible (EC 1.1.1.133), encoded by ERR2230144.contigs.RAST.CDS.2730.
Subsystem: Lipopolysaccharide biosynthesis

- Carbon dioxide + Water <=> proton + Bicarbonate in the cytoplasm. Carboxylic Acid Dissociation (EC 4.2.1.1), no gene assigned.
Subsystem: Miscellaneous

- 2-Oxoglutarate + L-Histidinol phosphate <=> L-glutamate + 3-(Imidazol-4-yl)-2-oxopropyl phosphate in the cytoplasm. Histidinol-phosphate aminotransferase (EC 2.6.1.9), encoded by unknown gene and ERR2230144.contigs.RAST.CDS.2468.
- Water + N-Formyl-L-glutamate <=> Formate + L-glutamate in the cytoplasm. Nforglu[c] amidohydrolase (EC 3.5.1.68), encoded by ERR2230144.contigs.RAST.CDS.1531.
Subsystem: Histidine metabolism

- proton + Oxaloacetate => Carbon dioxide + Pyruvate in the cytoplasm. Oxaloacetate Decarboxylase (EC 1.1.1.38, 1.1.1.40, 4.1.1.-, 4.1.1.3), encoded by ERR2230144.contigs.RAST.CDS.3820 or ERR2230144.contigs.RAST.CDS.2638 or ERR2230144.contigs.RAST.CDS.3451 or ERR2230144.contigs.RAST.CDS.3082 or ERR2230144.contigs.RAST.CDS.3821.
- ATP + D-glycerate => 3-Phospho-D-glycerate + ADP + proton in the cytoplasm. ATP:(R)-Glycerate 3-Phosphotransferase Ec:2.7.1.31, encoded by ERR2230144.contigs.RAST.CDS.3260 or ERR2230144.contigs.RAST.CDS.1379.
Subsystem: Unassigned

- Water + Diphosphate => proton + 2 hydrogenphosphate in the cytoplasm. Inorganic Diphosphatase (EC 3.6.1.1), encoded by ERR2230144.contigs.RAST.CDS.3349.
Subsystem: Oxidative phosphorylation

- Hydrogen peroxide + Reduced thioredoxin => 2 Water + Oxidized thioredoxin in the cytoplasm. hydrogen peroxide reductase (thioredoxin) (EC 1.11.1.7), encoded by ERR2230144.contigs.RAST.CDS.312 or ERR2230144.contigs.RAST.CDS.1196 or ERR2230144.contigs.RAST.CDS.3413 or ERR2230144.contigs.RAST.CDS.303.
Subsystem: ROS detoxification

- proton + Nicotinamide adenine dinucleotide phosphate - reduced + Oxidized thioredoxin <=> Nicotinamide adenine dinucleotide phosphate + Reduced thioredoxin in the cytoplasm. Thioredoxin reductase (EC 1.8.1.9), encoded by ERR2230144.contigs.RAST.CDS.313 or ERR2230144.contigs.RAST.CDS.1189 or ERR2230144.contigs.RAST.CDS.1851.
Subsystem: Sulfur metabolism